# Vitamin B6 metabolism - Terrisporobacter mayombei
KEGG pathway tmy00750
Organism: Terrisporobacter mayombei (Prokaryotes > Bacteria > Clostridia > Terrisporobacter)
Projected from a reference pathway through KEGG orthologs, so not all of it need apply to this organism.
Class: Metabolism > Metabolism of cofactors and vitamins

Reactions:
D-Ribose 5-phosphate + D-Glyceraldehyde 3-phosphate + L-Glutamine => Pyridoxal phosphate. D-Ribose 5-phosphate + D-Glyceraldehyde 3-phosphate + L-Glutamine <=> Pyridoxal phosphate + L-Glutamate + 3 H2O + Orthophosphate (R10089, EC 4.3.3.6). Catalysed by pyridoxal 5'-phosphate synthase pdxS subunit: pdxS (TEMA_22810); pyridoxal 5'-phosphate synthase pdxT subunit: pdxT (TEMA_22800).
O-Phospho-4-hydroxy-L-threonine => 4-Hydroxy-L-threonine. O-Phospho-4-hydroxy-L-threonine + H2O <=> 4-Hydroxy-L-threonine + Orthophosphate (R05086, EC 4.2.3.1). Catalysed by threonine synthase: thrC (TEMA_08410).
Pyridoxal => Pyridoxal phosphate. ATP + Pyridoxal <=> ADP + Pyridoxal phosphate (R00174, EC 2.7.1.35). Catalysed by pyridoxine kinase: pdxK (TEMA_17150).
Pyridoxine => Pyridoxine phosphate. ATP + Pyridoxine <=> ADP + Pyridoxine phosphate (R01909, EC 2.7.1.35). Catalysed by pyridoxine kinase: pdxK.
Pyridoxamine => Pyridoxamine phosphate. ATP + Pyridoxamine <=> ADP + Pyridoxamine phosphate (R02493, EC 2.7.1.35). Catalysed by pyridoxine kinase: pdxK.

Modules complete in this genome:
Pyridoxal phosphate biosynthesis, R5P + glyceraldehyde-3P + glutamine => pyridoxal-P (M00916)
